Cell cycle - Caulobacter - Methylobacterium radiodurans
KEGG pathway meti04112
Organism: Methylobacterium radiodurans (Prokaryotes > Bacteria > Alphaproteobacteria > Methylobacterium)
Genes are placed on KEGG's reference pathway by orthology. The organism may not use every step.
Class: Cellular Processes > Cell growth and death

Cell cycle progression of Caulobacter crescentus is implemented by an elaborate transcriptional regulatory network. During the life cycle, Caulobacter divides asymmetrically producing two distinct cell types with specialized development programs. The sessile stalked cell immediately initiates a new round of division cycle, whereas the motile swarmer cell remains in the G1 phase for a defined interval before differentiating into the stalked cell and entering into the S phase. The division process is centered around three master regulator proteins, DnaA, GcrA, and CtrA. DnaA and GcrA together drive the synthesis of proteins needed to complete DNA replication. CtrA controls the transcription of a diverse group of genes, which are required for essential morphological, metabolic, and cell cycle events.

Interactions and regulation (reference wiring, genes placed by orthology):
  DK427_01815 [pleC]/DK427_20450 [pleC] activates DK427_11470 [pleD] by phosphorylation.
  DK427_01815 [pleC]/DK427_20450 [pleC] inhibits DK427_11465 [divK] by dephosphorylation.
  DK427_01815 [pleC]/DK427_20450 [pleC] binds DK427_01830 [divJ].
  DK427_11465 [divK] inhibits DK427_15185 [cckA].
  DK427_15185 [cckA] activates DK427_01215 [chpT] by phosphorylation.
  DK427_01215 [chpT] activates DK427_00960 [ctrA] by phosphorylation.
  DK427_01215 [chpT] inhibits DK427_03380 [cpdR]/DK427_11970 [cpdR] by phosphorylation.
  DK427_00960 [ctrA] induces expression of DK427_11465 [divK], DK427_20695 [ftsQ], DK427_20685 [ftsZ], ftsA, DK427_20735 [ftsW], murG, DK427_06995 [ccrM], DK427_03325 [flp]/DK427_12905 [flp]/DK427_23850 [flp] and DK427_11470 [pleD].
  DK427_01830 [divJ] activates DK427_11465 [divK] and DK427_11470 [pleD] by phosphorylation.
  DK427_00005 [dnaA] induces expression of DK427_07445 [dnaB]/DK427_08405 [dnaB].
  DK427_05420 [lon]/DK427_13355 [lon] inhibits DK427_06995 [ccrM].
  The complex of clpP + DK427_05415 [clpX] inhibits DK427_00960 [ctrA].
  The complex of clpP + DK427_05415 [clpX] inhibits DK427_03380 [cpdR]/DK427_11970 [cpdR].

Genes:
  DK427_05420: endopeptidase La [K01338; EC 3.4.21.53]
  DK427_13355: hypothetical protein [K01338; EC 3.4.21.53]
  clpP (DK427_05410): ATP-dependent Clp protease proteolytic subunit [K01358; EC 3.4.21.92]
  DK427_00005: chromosomal replication initiator protein DnaA [K02313]
  DK427_07445: replicative DNA helicase [K02314; EC 5.6.2.3]
  DK427_08405: helicase DnaB [K02314; EC 5.6.2.3]
  DK427_11470: PleD family two-component system response regulator [K02488; EC 2.7.7.65]
  murG (DK427_20730): undecaprenyldiphospho-muramoylpentapeptide beta-N-acetylglucosaminyltransferase [K02563; EC 2.4.1.227]
  DK427_03325: hypothetical protein [K02651]
  DK427_12905: Flp family type IVb pilin [K02651]
  DK427_23850: Flp family type IVb pilin [K02651]
  DK427_20685: cell division protein FtsZ [K03531]
  DK427_05415: ATP-dependent Clp protease ATP-binding subunit ClpX [K03544]
  DK427_20735: cell division protein FtsW [K03588; EC 2.4.99.28]
  DK427_20695: peptide transporter [K03589]
  ftsA (DK427_20690): cell division protein FtsA [K03590]
  DK427_01815: PAS domain-containing sensor histidine kinase [K07716; EC 2.7.13.3]
  DK427_20450: two-component sensor histidine kinase [K07716; EC 2.7.13.3]
  DK427_01830: PAS domain-containing sensor histidine kinase [K11357; EC 2.7.13.3]
  DK427_11465: two-component system response regulator [K11443]
  rseP (DK427_11305): RIP metalloprotease RseP [K11749; EC 3.4.24.-]
  DK427_06995: modification methylase [K13581; EC 2.1.1.72]
  DK427_00960: DNA-binding response regulator [K13584]
  DK427_15185: hybrid sensor histidine kinase/response regulator [K13587; EC 2.7.13.3]
  DK427_01215: histidine phosphotransferase [K13588]
  DK427_03380: response regulator [K13589]
  DK427_11970: response regulator [K13589]
